L-tryptophan degradation via pyruvate pathway in Photorhabdus hindustanensis

Class: Amino-acid degradation. Proteins placed by automatic annotation (unreviewed entries).

Sub-pathway: indole and pyruvate from L-tryptophan
Step 1 of 1: tryptophanase (EC 4.1.99.1). Genes: tnaA (C6H66_15480, A0A2S8PZ57)
  L-tryptophan + H2O = indole + pyruvate + NH4(+) [RHEA:19553]
